One subsystem of Path2Models BMID000000141841, a genome-scale metabolic model of Burkholderia thailandensis (strain E264 / ATCC 700388 / DSM 13276 / CIP 106301): 40 reactions and 52 genes.
The model assigns no subsystems; reactions are grouped by the KEGG pathway of their KEGG reaction, so a group may be only a fragment of its pathway. Arrows are two-way because the pipeline did not curate directions.

- H2O + L-cystathionine dizwitterion <-> homocysteine zwitterion + L-serine in the intracellular. L-serine hydro-lyase (adding homocysteine; L-cystathionine-forming) (EC 4.2.1.22), encoded by BTH_RS22285 [BTH_I1970] or BTH_RS07035 [BTH_II1370] or MetaCyc_GJMY_1971_MONOMER or MetaCyc_GJMY_4713_MONOMER. KEGG R01290.
- O-succinyl-L-homoserinate(1-) + hydrogen sulfide <-> homocysteine zwitterion + succinate(2-) in the intracellular. O4-succinyl-L-homoserine:hydrogen sulfide S-(3-amino-3-carboxypropyl)transferase (EC 2.5.1.-, 2.5.1.48, 4.2.99.9), encoded by BTH_RS03580 [BTH_II0687] or BTH_RS07595 [BTH_II1484] or MetaCyc_GJMY_4031_MONOMER. KEGG R01288.
- L-methionine zwitterion + (6S)-5,6,7,8-tetrahydrofolate <-> homocysteine zwitterion + 5-methyltetrahydrofolate(2-) in the intracellular. 5-Methyltetrahydrofolate:L-homocysteine S-methyltransferase (EC 2.1.1.13, 2.1.1.14), encoded by metH [BTH_I0357] or BTH_RS14010 [BTH_I0358] or metE [BTH_I1606] or MetaCyc_GJMY_357_MONOMER. KEGG R00946.
- H2O + L-cystathionine dizwitterion <-> homocysteine zwitterion + NH4(+) + pyruvate in the intracellular. L-cystathionine L-homocysteine-lyase (deaminating; pyruvate-forming) (EC 4.4.1.8), encoded by BTH_RS23730 [BTH_I2263] or MetaCyc_GJMY_2264_MONOMER. KEGG R01286.
- homocysteine zwitterion + 5-methyltetrahydropteroyltri-L-glutamate(4-) <-> tetrahydropteroyltri-L-glutamate(4-) + L-methionine zwitterion in the intracellular. 5-Methyltetrahydropteroyltri-L-glutamate:L-homocysteine S-methyltransferase (EC 2.1.1.14), encoded by metE [BTH_I1606] or metH [BTH_I0357] or BTH_RS14010 [BTH_I0358] or MetaCyc_GJMY_1606_MONOMER. KEGG R04405.
- 4-methylthio-2-oxobutanoate + L-glutamate <-> 2-oxoglutarate + L-methionine zwitterion in the intracellular. R07396 (EC 2.6.1.2, 2.6.1.42, 2.6.1.5, 2.6.1.57, 2.6.1.6, 2.6.1.73), encoded by BTH_RS08135 [BTH_II1593] or BTH_RS10420 [BTH_II2037] or BTH_RS11685 [BTH_II2280]. KEGG R07396.
- H2O + ATP + L-methionine zwitterion <-> diphosphate(3-) + S-adenosyl-L-methionine + phosphate in the intracellular. ATP:L-methionine S-adenosyltransferase (EC 2.5.1.6), encoded by metK [BTH_I0174] or MetaCyc_GJMY_174_MONOMER. KEGG R00177.
- H(+) + a DNA 5-methylcytosine + S-adenosyl-L-homocysteine <-> DNA-Cytosines + S-adenosyl-L-methionine in the intracellular. S-Adenosyl-L-methionine:DNA (cytosine-5-)-methyltransferase (EC 2.1.1.37), encoded by dcm [BTH_II1364]. KEGG R04858.
- H(+) + S-adenosyl-L-homocysteine + L-methionine zwitterion <-> homocysteine zwitterion + S-adenosyl-L-methionine in the intracellular. S-Adenosyl-L-methionine:L-homocysteine S-methyltransferase (EC 2.1.1.-, 2.1.1.10), encoded by metH [BTH_I0357] or BTH_RS14010 [BTH_I0358] or metE [BTH_I1606] or MetaCyc_GJMY_358_MONOMER. KEGG R00650.
- H(+) + S-adenosyl-L-methionine <-> CO(2) + S-adenosylmethioninaminium in the intracellular. S-adenosyl-L-methionine carboxy-lyase [(5-deoxy-5-adenosyl)(3-aminopropyl)methylsulfonium-forming] (EC 4.1.1.50), no gene assigned. KEGG R00178.
- H(+) + spermidine(3+) + 5'-S-methyl-5'-thioadenosine <-> putrescine + S-adenosylmethioninaminium in the intracellular. S-adenosylmethioninamine:putrescine 3-aminopropyltransferase (EC 2.5.1.16), encoded by speE [BTH_I1194] or BTH_RS06430 [BTH_II1257] or MetaCyc_GJMY_1194_MONOMER or MetaCyc_GJMY_4600_MONOMER. KEGG R01920.
- H(+) + 5'-S-methyl-5'-thioadenosine + spermine(4+) <-> spermidine(3+) + S-adenosylmethioninaminium in the intracellular. S-adenosylmethioninamine:spermidine 3-aminopropyltransferase (EC 2.5.1.16, 2.5.1.22), encoded by speE [BTH_I1194] or BTH_RS06430 [BTH_II1257]. KEGG R02869.
- S-adenosyl-L-homocysteine + H2O <-> homocysteine zwitterion + adenosine in the intracellular. S-Adenosyl-L-homocysteine hydrolase (EC 3.3.1.1), encoded by ahcY [BTH_I3165] or MetaCyc_GJMY_3165_MONOMER. KEGG R00192.
- H(+) + thioredoxin + trioxidosulfanidosulfate(1-) + O-acetyl-L-homoserine zwitterion <-> homocysteine zwitterion + thioredoxin disulfide + acetate + HSO(3)(-) in the intracellular. O-acetyl-L-homoserine acetate-lyase (L-homocysteine forming) (EC 2.5.1.49), encoded by BTH_RS07595 [BTH_II1484] or BTH_RS11255 [BTH_II2196]. KEGG R02026.
- acetate + L-cysteine zwitterion <-> O-acetyl-L-serine zwitterion + hydrogen sulfide in the intracellular. O3-acetyl-L-serine:hydrogen-sulfide 2-amino-2-carboxyethyltransferase (EC 2.5.1.47, 2.5.1.49, 2.5.1.65, 4.2.99.8), encoded by cysM [BTH_I1646] or BTH_RS22285 [BTH_I1970] or MetaCyc_GJMY_5537_MONOMER or MetaCyc_GJMY_1971_MONOMER or MetaCyc_GJMY_1646_MONOMER. KEGG R00897.
- CoA + O-acetyl-L-serine zwitterion <-> acetyl-CoA(4-) + L-serine in the intracellular. acetyl-CoA:L-serine O-acetyltransferase (EC 2.3.1.30), encoded by cysE [BTH_I1936] or epsC [BTH_II0041] or MetaCyc_GJMY_3385_MONOMER or MetaCyc_GJMY_1937_MONOMER. KEGG R00586.
- CoA + O-acetyl-L-homoserine zwitterion <-> acetyl-CoA(4-) + L-homoserine zwitterion in the intracellular. Acetyl-CoA:L-homoserine O-acetyltransferase (EC 2.3.1.31), encoded by metX [BTH_I0157] or MetaCyc_GJMY_157_MONOMER. KEGG R01776.
- H(+) + NADH(2-) + L-aspartate 4-semialdehyde <-> L-homoserine zwitterion + NAD(+) in the intracellular. L-Homoserine:NAD+ oxidoreductase (EC 1.1.1.3), encoded by BTH_RS23400 [BTH_I2198]. KEGG R01773.
- H(+) + L-aspartate 4-semialdehyde + NADPH <-> L-homoserine zwitterion + NADP(+) in the intracellular. L-homoserine:NADP+ oxidoreductase (EC 1.1.1.3), encoded by BTH_RS23400 [BTH_I2198] or MetaCyc_GJMY_2199_MONOMER. KEGG R01775.
- H(+) + 4-phosphonato-L-aspartic acid(2-) + NADPH <-> L-aspartate 4-semialdehyde + NADP(+) + phosphate in the intracellular. L-Aspartate-4-semialdehyde:NADP+ oxidoreductase (phosphorylating) (EC 1.2.1.11), encoded by asd [BTH_II0675] or MetaCyc_GJMY_4019_MONOMER. KEGG R02291.
- 2-aminoacrylic acid + H2O <-> L-serine in the intracellular. L-Serine hydro-lyase (EC 4.3.1.17), encoded by BTH_RS28740 [BTH_I3251] or BTH_RS05155 [BTH_II0995]. KEGG R00590.
- H(+) + S-sulfo-L-cysteine + acetate <-> trioxidosulfanidosulfate(1-) + O-acetyl-L-serine zwitterion in the intracellular. O3-Acetyl-L-serine acetate-lyase (adding hydrogen sulfide) (EC 2.5.1.47, 2.5.1.48), encoded by cysM [BTH_I1646] or MetaCyc_GJMY_5537_MONOMER or MetaCyc_GJMY_1971_MONOMER or MetaCyc_GJMY_1646_MONOMER. KEGG R03132.
- pyruvate + trioxidosulfanidosulfate(1-) <-> 3-mercaptopyruvate + HSO(3)(-) in the intracellular. 3-Mercaptopyruvate:cyanide sulfurtransferase (EC 2.8.1.2), encoded by BTH_RS03170 [BTH_II0610]. KEGG R03105.
- H2O + D-cysteine zwitterion <-> H(+) + NH4(+) + pyruvate + hydrogen sulfide in the intracellular. D-cysteine sulfide-lyase (deaminating; pyruvate-forming) (EC 4.4.1.15), encoded by BTH_RS06230 [BTH_II1216] or MetaCyc_GJMY_4559_MONOMER. KEGG R01874.
- H2O + L-cysteine zwitterion <-> H(+) + NH4(+) + pyruvate + hydrogen sulfide in the intracellular. L-Cysteine hydrogen-sulfide-lyase (deaminating; pyruvate-forming) (EC 4.1.99.1, 4.4.1.1, 4.4.1.8), encoded by BTH_RS23730 [BTH_I2263]. KEGG R00782.
- O-acetyl-L-homoserine zwitterion + hydrogen sulfide <-> homocysteine zwitterion + acetate in the intracellular. O-acetyl-L-homoserine:hydrogen sulfide S-(3-amino-3-carboxypropyl)transferase (EC 2.5.1.49, 4.2.99.10, 4.2.99.8), encoded by BTH_RS11255 [BTH_II2196] or BTH_RS07595 [BTH_II1484] or MetaCyc_GJMY_5537_MONOMER. KEGG R01287.
- H(+) + acetate + L-cystathionine dizwitterion <-> L-cysteine zwitterion + O-acetyl-L-homoserine zwitterion in the intracellular. O-Acetyl-L-homoserine succinate-lyase (adding cysteine) (EC 2.5.1.48, 2.5.1.49, 4.2.99.9), encoded by BTH_RS07595 [BTH_II1484]. KEGG R03217.
- H(+) + succinate(2-) + L-cystathionine dizwitterion <-> L-cysteine zwitterion + O-succinyl-L-homoserinate(1-) in the intracellular. O-Succinyl-L-homoserine succinate-lyase (adding cysteine) (EC 2.5.1.48, 4.2.99.9), encoded by BTH_RS07595 [BTH_II1484] or MetaCyc_GJMY_2264_MONOMER. KEGG R03260.
- H(+) + 3-sulfino-L-alanine <-> dioxygen + L-cysteine zwitterion in the intracellular. L-Cysteine:oxygen oxidoreductase (EC 1.13.11.20), encoded by MetaCyc_GJMY_2861_MONOMER. KEGG R00893.
- H2O + L-cystathionine dizwitterion <-> NH4(+) + 2-oxobutanoate + L-cysteine zwitterion in the intracellular. L-cystathionine cysteine-lyase (deaminating; 2-oxobutanoate-forming) (EC 4.4.1.1), encoded by MetaCyc_GJMY_1971_MONOMER. KEGG R01001.
- H(+) + H2O + O-succinyl-L-homoserinate(1-) <-> 2 H(+) + NH4(+) + 2-oxobutanoate + succinate(2-) in the intracellular. O-Succinyl-L-homoserine succinate-lyase (deaminating; 2-oxobutanoate-forming) (EC 2.5.1.48, 4.2.99.9), encoded by BTH_RS07595 [BTH_II1484]. KEGG R00999.
- H2O + L-methionine zwitterion <-> NH4(+) + 2-oxobutanoate + methanethiol in the intracellular. L-methionine methanethiol-lyase (deaminating;2-oxobutanoate-forming) (EC 4.4.1.11), encoded by MetaCyc_GJMY_4827_MONOMER. KEGG R00654.
- H2O + L-cystine zwitterion <-> NH4(+) + pyruvate + 3-disulfanyl-L-alanine zwitterion in the intracellular. L-Cystine L-Cysteine-lyase (deaminating) (EC 4.4.1.1, 4.4.1.8), encoded by BTH_RS23730 [BTH_I2263]. KEGG R02408.
- H2O + dioxygen + L-methionine zwitterion <-> NH4(+) + hydrogen peroxide + 4-methylthio-2-oxobutanoate in the intracellular. L-Methionine:oxygen oxidoreductase (deaminating) (EC 1.4.3.2), encoded by BTH_RS08135 [BTH_II1593] or BTH_RS10420 [BTH_II2037] or BTH_RS11685 [BTH_II2280]. KEGG R00648.
- homocysteine zwitterion + betaine <-> N,N-dimethylglycine zwitterion + L-methionine zwitterion in the intracellular. Trimethylaminoacetate:L-homosysteine S-methyltransferase (EC 2.1.1.5), encoded by metH [BTH_I0357] or BTH_RS14010 [BTH_I0358] or metE [BTH_I1606]. KEGG R02821.
- homocysteine zwitterion + (S)-4,5-dihydroxypentane-2,3-dione <-> S-(5-deoxy-D-ribos-5-yl)-L-homocysteine zwitterion in the intracellular. S-(5-deoxy-D-ribos-5-yl)-L-homocysteine homocysteine-lyase [(4S)-4,5-dihydroxypentan-2,3-dione-forming] (EC 4.4.1.21), no gene assigned. KEGG R01291.
- adenine + S-(5-deoxy-D-ribos-5-yl)-L-homocysteine zwitterion <-> S-adenosyl-L-homocysteine + H2O in the intracellular. S-Adenosyl-L-homocysteine homocysteinylribohydrolase (EC 3.2.2.9), encoded by BTH_RS25605 [BTH_I2631] or MetaCyc_GJMY_2633_MONOMER. KEGG R00194.
- ATP + L-aspartate(1-) <-> 4-phosphonato-L-aspartic acid(2-) + ADP in the intracellular. ATP:L-aspartate 4-phosphotransferase (EC 2.7.2.4), encoded by BTH_RS22160 [BTH_I1945] or MetaCyc_GJMY_1946_MONOMER. KEGG R00480.
- adenine + 5-S-methyl-5-thio-alpha-D-ribofuranose <-> 5'-S-methyl-5'-thioadenosine + H2O in the intracellular. Methylthioadenosine methylthioribohydrolase (EC 3.2.2.16, 3.2.2.9), encoded by BTH_RS25605 [BTH_I2631]. KEGG R01401.
- S-methyl-5-thio-alpha-D-ribose 1-phosphate(2-) <-> S-methyl-5-thio-D-ribulose 1-phosphate(2-) in the intracellular. 5-Methylthio-5-deoxy-D-ribose-1-phosphate ketol-isomerase (EC 5.3.1.23), no gene assigned. KEGG R04420.

Subsystem: Cysteine and methionine metabolism